Chlorophyll biosynthesis (light-independent) in Anabaena cylindrica PCC 7122

Class: Porphyrin-containing compound metabolism. Proteins placed by automatic annotation (unreviewed entries).

Member: ferredoxin:protochlorophyllide reductase (ATP-dependent) (EC 1.3.7.7). Genes: chlL (Anacy_4069, K9ZJL7), chlN (Anacy_4067, K9ZJQ1), chlB (Anacy_5053, K9ZPC8)
  chlorophyllide a + oxidized 2[4Fe-4S]-[ferredoxin] + 2 ADP + 2 phosphate = protochlorophyllide a + reduced 2[4Fe-4S]-[ferredoxin] + 2 ATP + 2 H2O [RHEA:28202]
Member: magnesium-protoporphyrin IX monomethyl ester (oxidative) cyclase (EC 1.14.13.81). Genes: acsF (Anacy_0238, K9Z9H0), acsF (Anacy_3447, K9ZJY1), acsF (Anacy_5348, K9ZQP0)
  Mg-protoporphyrin IX 13-monomethyl ester + 3 NADPH + 3 O2 + 2 H(+) = 3,8-divinyl protochlorophyllide a + 3 NADP(+) + 5 H2O [RHEA:33235]
